One subsystem of Hypericibacter-adhaerens (paromita98/RECONSTRUCTION-OF-GENOME-SCALE-METABOLIC-MODEL), a genome-scale metabolic model of Hypericibacter adhaerens: 13 reactions and 3 genes.

1. UTP:alpha-D-glucose-1-phosphate uridylyltransferase, EC 2.7.7.64, 2.7.7.9
   UTP + Glucose-1-phosphate <=> PPi + UDP-glucose  (cytosol)
   Genes: NZ_CP042582_1_1562320_1563150
   MetaNetX MNXR100022

2. ATP:D-glucose 6-phosphotransferase, EC 2.7.1.1, 2.7.1.2
   D-Glucose + ATP => H+ + ADP + D-glucose-6-phosphate  (cytosol)
   Genes: NZ_CP042582_1_3193276_3194184
   KEGG R00299; MetaNetX MNXR100612

3. D-glucose-6-phosphate aldose-ketose-isomerase, EC 5.3.1.9
   D-glucose-6-phosphate <=> D-fructose-6-phosphate  (cytosol)
   Genes: NZ_CP042582_1_1429220_1427628
   KEGG R00771; MetaNetX MNXR106678

4. beta-D-Glucose 6-phosphate ketol-isomerase, EC 5.3.1.9
   beta-D-Glucose 6-phosphate <=> D-fructose-6-phosphate  (cytosol)
   Genes: NZ_CP042582_1_1429220_1427628

5. alpha-D-Glucose 1-phosphate 1,6-phosphomutase, EC 5.4.2.2, 2.7.5.1
   Glucose-1-phosphate <=> D-glucose-6-phosphate  (cytosol)
   KEGG R08639; MetaNetX MNXR102548

6. alpha-D-Glucose 6-phosphate ketol-isomerase, EC 5.3.1.9
   D-glucose-6-phosphate <=> beta-D-Glucose 6-phosphate  (cytosol)
   Genes: NZ_CP042582_1_1429220_1427628

7. alpha-D-glucose 1,6-phosphomutase, EC 5.4.2.2, 2.7.5.1
   Glucose-1-phosphate <=> beta-D-Glucose 6-phosphate  (cytosol)

8. D-Ribose 1,5-phosphomutase, EC 5.4.2.2, 2.7.5.1
   Ribose 1-phosphate <=> ribose-5-phosphate  (cytosol)
   MetaNetX MNXR106810

9. ATP:beta-D-glucose 6-phosphotransferase, EC 2.7.1.1, 2.7.1.2
   ATP + beta-D-Glucose => H+ + ADP + beta-D-Glucose 6-phosphate  (cytosol)
   Genes: NZ_CP042582_1_3193276_3194184
   KEGG R01600; MetaNetX MNXR107081

10. alpha-D-Hexose 1-phosphate 1,6-phosphomutase, EC 5.4.2.2, 2.7.5.1
   alpha-D-Hexose 1-phosphate <=> alpha-D-Hexose 6-phosphate  (cytosol)
   KEGG R03319; MetaNetX MNXR108091

11. D-Ribose 1,5-phosphomutase, EC 5.4.2.2, 2.7.5.1
   Ribose 1-phosphate <=> alpha-D-Ribose 5-phosphate  (cytosol)

12. ATP:alpha-D-glucose 6-phosphotransferase, EC 2.7.1.1, 2.7.1.2
   ATP + ALPHA-D-GLUCOSE => H+ + ADP + 6-O-phosphonato-alpha-D-glucopyranose  (cytosol)
   Genes: NZ_CP042582_1_3193276_3194184

13. alpha-D-Glucose 6-phosphate ketol-isomerase, EC 5.3.1.9
   6-O-phosphonato-alpha-D-glucopyranose <=> 6-O-phosphonato-beta-D-fructofuranose  (cytosol)
   Genes: NZ_CP042582_1_1429220_1427628

Subsystem: sucrose biosynthesis II